Organism: Paraburkholderia franconis. Proteins placed by automatic annotation (unreviewed entries).

Sub-pathway: 3-deoxy-D-manno-octulosonate from D-ribulose 5-phosphate
Step 2 of 3: 3-deoxy-8-phosphooctulonate synthase (EC 2.5.1.55). Genes: kdsA (GCT13_10515, A0A7X1TFH2)
  D-arabinose 5-phosphate + phosphoenolpyruvate + H2O = 3-deoxy-alpha-D-manno-2-octulosonate-8-phosphate + phosphate [RHEA:14053]

Pathway: 3-deoxy-D-manno-octulosonate biosynthesis (carbohydrate biosynthesis) in Paraburkholderia franconis.
